Organism: Candidatus Melainabacteria bacterium MEL.A1, genome GCA_001765415.1 (Other_Bacteria); 4 of 10 orthologous groups of one pathway present.

- PorA, Pyruvate:ferredoxin oxidoreductase or related 2-oxoacid:ferredoxin oxidoreductase, alpha subunit (COG0674; EC 1.2.7.1): BHV42_01255 (AOR37901.1, 1179 aa), BHV42_06965 (AOR38970.1, 355 aa)
- PorB, Pyruvate:ferredoxin oxidoreductase or related 2-oxoacid:ferredoxin oxidoreductase, beta subunit (COG1013; EC 1.2.7.1): BHV42_01255 (AOR37901.1, 1179 aa), BHV42_06960 (AOR38969.1, 249 aa)
- PorG, Pyruvate:ferredoxin oxidoreductase or related 2-oxoacid:ferredoxin oxidoreductase, gamma subunit (COG1014; EC 1.2.7.1): BHV42_01255 (AOR37901.1, 1179 aa), BHV42_06955 (AOR38968.1, 184 aa)
- PflD, Pyruvate-formate lyase (COG1882; EC 2.3.1.54): BHV42_08605 (AOR39274.1, 79 aa), BHV42_08610 (AOR39275.1, 689 aa)
Not found in this genome: AcoB (COG0022), AceF (COG0508), AcoA (COG1071), PorD (COG1144), AceE (COG2609), PDC1 (COG3961)

Pathway or system: Pyruvate oxidation.
